Organism: Plasmodium ovale wallikeri. Proteins placed by automatic annotation (unreviewed entries).

Member: tRNA (guanine(46)-N(7))-methyltransferase (EC 2.1.1.33). Genes: POVWA1_029090 (A0A1A8YW40)
  guanosine(46) in tRNA + S-adenosyl-L-methionine = N(7)-methylguanosine(46) in tRNA + S-adenosyl-L-homocysteine [RHEA:42708]

Pathway: N(7)-methylguanine-tRNA biosynthesis (trna modification) in Plasmodium ovale wallikeri.
